Gluconeogenesis in Cytobacillus praedii

Class: Carbohydrate biosynthesis. Proteins placed by automatic annotation (unreviewed entries).

Member: glucose-6-phosphate isomerase (EC 5.3.1.9). Genes: pgi (E0Y62_26295, A0A4R1AVG5)
  alpha-D-glucose 6-phosphate = beta-D-fructose 6-phosphate [RHEA:11816]
Member: triose-phosphate isomerase (EC 5.3.1.1). Genes: tpiA (E0Y62_01285, A0A4R1B208)
  D-glyceraldehyde 3-phosphate = dihydroxyacetone phosphate [RHEA:18585]
Member: phosphoenolpyruvate carboxykinase (ATP) (EC 4.1.1.49). Genes: pckA (E0Y62_08850, A0A4R1B219)
  oxaloacetate + ATP = phosphoenolpyruvate + ADP + CO2 [RHEA:18617]
Member: L-serine ammonia-lyase (EC 4.3.1.17). Genes: sdaAB (E0Y62_23555, A0A4R1AUZ4)
  L-serine = pyruvate + NH4(+) [RHEA:19169]
